MapMan bin: Redox homeostasis > glutathione-based redox regulation
Species: Oryza sativa ssp. japonica
Database: MapMan bin assignment (PLAZA 5.0)
Identifier: 10.3
Parent bin: Redox homeostasis
Child terms with annotated genes: Redox homeostasis > glutathione-based redox regulation > glutathione biosynthesis (5); Redox homeostasis > glutathione-based redox regulation > glutathione degradation (4); Redox homeostasis > glutathione-based redox regulation > glutathione S-transferase activities (63)

Redox homeostasis > glutathione-based redox regulation > glutathione biosynthesis (5):
LOC4337696, LOC4343165, LOC9272324, LOC4351008, LOC4351923

Redox homeostasis > glutathione-based redox regulation > glutathione degradation (4):
LOC4329321, LOC4335982, LOC4352282, LOC9270353

Redox homeostasis > glutathione-based redox regulation > glutathione S-transferase activities (63):
OsGSTU31 LOC4326887 LOC4326483 LOC4348549 LOC4325709 LOC4349193 LOC4334347 LOC4325437 LOC4349207 LOC4325643 LOC4350808 LOC4331533 OsGSTU3 LOC4351366 LOC4349167 LOC4351775 LOC9269614 LOC4349192 LOC9268428 LOC4325704 GST LOC4338787 LOC4347319 LOC4325766 LOC4325710
LOC4326828 LOC4349196 LOC4332455 OsGSTU30 LOC4325715 LOC4349185 LOC4324574 LOC4349181 LOC4331535 LOC4349210 LOC4343183 LOC4325763 LOC4349202 LOC4349190 LOC4325707 OsGSTU12 LOC4346877 OsGSTU45 LOC4351776 LOC4325764 LOC4342499 LOC4349188 LOC4349204 LOC4331532 LOC9266826
LOC4335902 OsGSTL3 LOC4329692 LOC4349197 LOC4332456 LOC4349191 LOC4333555 OsGSTU21 LOC4325712 OsGSTF17 LOC4348924 LOC4349200 LOC4349270
